A KEGG organism pathway
Organism: Cebus imitator (Panamanian white-faced capuchin) (Eukaryotes > Animals > Mammals > Primates)
The steps and any description are KEGG's general ones. This genome's genes are matched to them by orthology.

Reaction sequence 1:
1. beta-D-Glucose 6-phosphate => D-Glucono-1,5-lactone 6-phosphate. beta-D-Glucose 6-phosphate + NADP+ <=> D-Glucono-1,5-lactone 6-phosphate + NADPH + H+ (R02736, EC 1.1.1.363, 1.1.1.49). Catalysed by glucose-6-phosphate 1-dehydrogenase: G6PD (108298092); hexose-6-phosphate dehydrogenase: H6PD (108285950). Alternatively: beta-D-Glucose 6-phosphate + NAD+ <=> D-Glucono-1,5-lactone 6-phosphate + NADH + H+ (R10907, EC 1.1.1.363). Catalysed by glucose-6-phosphate 1-dehydrogenase: G6PD.
2. D-Glucono-1,5-lactone 6-phosphate => 6-Phospho-D-gluconate. D-Glucono-1,5-lactone 6-phosphate + H2O <=> 6-Phospho-D-gluconate (R02035, EC 3.1.1.31). Catalysed by 6-phosphogluconolactonase: PGLS (108284522); hexose-6-phosphate dehydrogenase: H6PD.
3. 6-Phospho-D-gluconate => D-Ribulose 5-phosphate. 6-Phospho-D-gluconate + NADP+ <=> D-Ribulose 5-phosphate + CO2 + NADPH + H+ (R01528, EC 1.1.1.44). Catalysed by 6-phosphogluconate dehydrogenase: PGD (108286161), 108295743. Alternatively: 6-Phospho-D-gluconate + NAD+ <=> D-Ribulose 5-phosphate + CO2 + NADH + H+ (R10221, EC 1.1.1.343). Catalysed by 6-phosphogluconate dehydrogenase: PGD, 108295743.
4. D-Ribulose 5-phosphate <=> D-Xylulose 5-phosphate (R01529, EC 5.1.3.1). Catalysed by ribulose-phosphate 3-epimerase: RPE (108316733).
5. From the product of step 3: D-Ribulose 5-phosphate <=> D-Ribose 5-phosphate. D-Ribose 5-phosphate <=> D-Ribulose 5-phosphate (R01056, EC 5.3.1.6). Catalysed by ribose 5-phosphate isomerase A: RPIA (108309939).
6. D-Ribose 5-phosphate + D-Xylulose 5-phosphate <=> Sedoheptulose 7-phosphate + D-Glyceraldehyde 3-phosphate. Sedoheptulose 7-phosphate + D-Glyceraldehyde 3-phosphate <=> D-Ribose 5-phosphate + D-Xylulose 5-phosphate (R01641, EC 2.2.1.1). Catalysed by transketolase: TKTL2 (108302384), TKT (108304304).
7. Sedoheptulose 7-phosphate + D-Glyceraldehyde 3-phosphate <=> D-Erythrose 4-phosphate + D-Fructose 6-phosphate (R08575, EC 2.2.1.2). Catalysed by transaldolase: TALDO1 (108288717).
8. D-Erythrose 4-phosphate + D-Xylulose 5-phosphate <=> D-Fructose 6-phosphate + D-Glyceraldehyde 3-phosphate. D-Fructose 6-phosphate + D-Glyceraldehyde 3-phosphate <=> D-Erythrose 4-phosphate + D-Xylulose 5-phosphate (R01067, EC 2.2.1.1). Catalysed by transketolase: TKTL2, TKT.
9. D-Fructose 6-phosphate <=> alpha-D-Glucose 6-phosphate. alpha-D-Glucose 6-phosphate <=> D-Fructose 6-phosphate (R13199, EC 5.3.1.9). Catalysed by glucose-6-phosphate isomerase: GPI (108286392).
10. alpha-D-Glucose 6-phosphate <=> beta-D-Glucose 6-phosphate (R02739, EC 5.3.1.9). Catalysed by glucose-6-phosphate isomerase: GPI.

Further reactions:
* D-Fructose 6-phosphate => D-Fructose 1,6-bisphosphate. ATP + D-Fructose 6-phosphate <=> ADP + D-Fructose 1,6-bisphosphate (R00756, EC 2.7.1.11). Catalysed by 6-phosphofructokinase 1: PFKP (108294504), PFKM (108304804), PFKL (108311258).
* D-Fructose 1,6-bisphosphate <=> D-Glyceraldehyde 3-phosphate. D-Fructose 1,6-bisphosphate <=> Glycerone phosphate + D-Glyceraldehyde 3-phosphate (R01068, EC 4.1.2.13). Catalysed by fructose-bisphosphate aldolase, class I: ALDOA (108296675), 108299133, ALDOB (108303852), ALDOC (108313641).
* D-Ribose 5-phosphate <=> 5-Phospho-alpha-D-ribose 1-diphosphate. ATP + D-Ribose 5-phosphate <=> AMP + 5-Phospho-alpha-D-ribose 1-diphosphate (R01049, EC 2.7.6.1). Catalysed by ribose-phosphate pyrophosphokinase: PRPS2 (108289371), PRPS1L1 (108303164), PRPS1 (108316544), 108317908.
* D-Fructose 1,6-bisphosphate => D-Fructose 6-phosphate. D-Fructose 1,6-bisphosphate + H2O <=> D-Fructose 6-phosphate + Orthophosphate (R00762, EC 3.1.3.11). Catalysed by fructose-1,6-bisphosphatase I: FBP2 (108317038), FBP1 (108317039).
* alpha-D-Glucose 6-phosphate <=> beta-D-Fructose 6-phosphate (R02740, EC 5.3.1.9). Catalysed by glucose-6-phosphate isomerase: GPI.
* D-Gluconic acid => 6-Phospho-D-gluconate. ATP + D-Gluconic acid <=> ADP + 6-Phospho-D-gluconate (R01737, EC 2.7.1.12). Catalysed by gluconokinase: IDNK (108289199).
* D-Glycerate => 2-Phospho-D-glycerate. D-Glycerate + ATP <=> 2-Phospho-D-glycerate + ADP (R08572, EC 2.7.1.165). Catalysed by glycerate 2-kinase: GLYCTK (108315111).
* D-Glucono-1,5-lactone => D-Gluconic acid. D-Glucono-1,5-lactone + H2O <=> D-Gluconic acid (R01519, EC 3.1.1.17). Catalysed by gluconolactonase: RGN (108295539).
* D-Ribose <=> D-Ribose 5-phosphate. ATP + D-Ribose <=> ADP + D-Ribose 5-phosphate (R01051, EC 2.7.1.15). Catalysed by ribokinase: RBKS (108315980).
* alpha-D-Ribose 1-phosphate <=> D-Ribose 5-phosphate (R01057, EC 5.4.2.2, 5.4.2.7). Catalysed by phosphoglucomutase: PGM1 (108313241); phosphoglucomutase / phosphopentomutase: PGM2 (108303465).
* Sedoheptulose => Sedoheptulose 7-phosphate. ATP + Sedoheptulose <=> ADP + Sedoheptulose 7-phosphate (R01844, EC 2.7.1.14). Catalysed by sedoheptulokinase: SHPK (108291747).
* 2-Deoxy-D-ribose 1-phosphate <=> 2-Deoxy-D-ribose 5-phosphate (R02749, EC 5.4.2.7). Catalysed by phosphoglucomutase / phosphopentomutase: PGM2.
* 2-Deoxy-D-ribose 5-phosphate <=> D-Glyceraldehyde 3-phosphate. 2-Deoxy-D-ribose 5-phosphate <=> D-Glyceraldehyde 3-phosphate + Acetaldehyde (R01066, EC 4.1.2.4). Catalysed by deoxyribose-phosphate aldolase: DERA (108304481).
* Deoxyribose <=> 2-Deoxy-D-ribose 5-phosphate. 2-Deoxy-D-ribose 5-phosphate + ADP <=> Deoxyribose + ATP (R02750, EC 2.7.1.15). Catalysed by ribokinase: RBKS.

Name of this pathway: Pentose phosphate pathway - Cebus imitator (Panamanian white-faced capuchin)
KEGG pathway cimi00030
Class: Metabolism > Carbohydrate metabolism

Modules complete in this genome:
* Pentose phosphate pathway (Pentose phosphate cycle) (M00004)
* PRPP biosynthesis, ribose-5P => PRPP (M00005)
* Pentose phosphate pathway, oxidative phase, glucose-6P => ribulose-5P (M00006)
* Pentose phosphate pathway, non-oxidative phase, fructose-6P => ribose-5P (M00007)
